A KEGG organism pathway
Organism: Tepidimonas taiwanensis (Prokaryotes > Bacteria > Betaproteobacteria > Tepidimonas)
Derived from the reference map by orthology, which does not show that the pathway is active here.

Reactions
  1-Acyl-sn-glycerol 3-phosphate => Phosphatidate. Phosphatidate + CoA <=> 1-Acyl-sn-glycerol 3-phosphate + Acyl-CoA (R02241, EC 2.3.1.51). Catalysed by 1-acyl-sn-glycerol-3-phosphate acyltransferase: LCC91_00775, LCC91_09565.
  Glycerol => sn-Glycerol 3-phosphate. ATP + Glycerol <=> ADP + sn-Glycerol 3-phosphate (R00847, EC 2.7.1.30). Catalysed by glycerol kinase: glpK (LCC91_11810).
  Acyl phosphate + sn-Glycerol 3-phosphate => 1-Acyl-sn-glycerol 3-phosphate. Acyl phosphate + sn-Glycerol 3-phosphate <=> 1-Acyl-sn-glycerol 3-phosphate + Orthophosphate (R12241, EC 2.3.1.275). Catalysed by acyl phosphate:glycerol-3-phosphate acyltransferase: plsY (LCC91_06660).
  1,2-Diacyl-sn-glycerol => Phosphatidate. ATP + 1,2-Diacyl-sn-glycerol <=> ADP + Phosphatidate (R02240, EC 2.7.1.107). Catalysed by diacylglycerol kinase (ATP): LCC91_03590.
  D-Glycerate => 2-Phospho-D-glycerate. D-Glycerate + ATP <=> 2-Phospho-D-glycerate + ADP (R08572, EC 2.7.1.165). Catalysed by glycerate 2-kinase: LCC91_01835.
  Acyl-[acyl-carrier protein] => Acyl phosphate. Acyl-[acyl-carrier protein] + Orthophosphate <=> Acyl phosphate + Acyl-carrier protein (R12240, EC 2.3.1.274). Catalysed by phosphate acyltransferase: plsX (LCC91_09855).

The pathway described above: Glycerolipid metabolism - Tepidimonas taiwanensis
KEGG pathway ttw00561
Class: Metabolism > Lipid metabolism
